One subsystem of 2666183.42 (emmamglass/ProbioticsAndWomensHealth), a genome-scale metabolic model of Pseudomonas juntendi: 3 reactions and 18 genes.
The model file names no subsystems; reactions are grouped by the subsystem or pathway that their identifiers have in BiGG, VMH, KEGG or MetaCyc, so a group may be only a fragment of its pathway.
Gene identifiers with a prefix, such as nmv:NITMOv2_2002, appear to be sequence matches in KEGG and can belong to other species.

1. rxn07573, EC 1.1.1.-
   3-Oxostearoyl-CoA + NADPH + H+ <-> 3-Hydroxystearoyl-CoA + NADP  (cytosol)
   Genes: nmv:NITMOv2_2002 or pagh:NIES204_35430 or mali:EYF70_22065 or bts:Btus_0756 or ppf:Pput_3860 or ppt:PPS_3387 or paut:Pdca_49040 or ppu:PP_1914 or dwd:DSCW_59070 or erf:FIU90_09085 or bamp:B938_15810 or idi:CWC33_10415 or bam:Bamb_4131 or pfib:PI93_003135 or dwd:DSCW_59060 or mrm:A7982_02033 or ppuh:B479_03415

2. rxn07725, EC 4.2.1.-
   (6Z,9Z,12Z,15Z,18Z,21Z)-3-Hydroxytetracosahexa-6,9,12,15,18,21- enoyl-CoA <-> (2E,6Z,9Z,12Z,15Z,18Z,21Z)-Tetracosahepta-2,6,9,12,15,18,21-enoyl- CoA + H2O  (cytosol)
   Genes: ppg:PputGB1_1676

3. rxn07741, EC 4.2.1.-
   (6Z,9Z,12Z,15Z,18Z)-3-Hydroxytetracosapenta-6,9,12,15,18-enoyl-CoA <-> (2E,6Z,9Z,12Z,15Z,18Z)-Tetracosahexa-2,6,9,12,15,18-enoyl-CoA + H2O  (cytosol)
   Genes: ppg:PputGB1_1676

Genes: nmv:NITMOv2_2002, pagh:NIES204_35430, mali:EYF70_22065, bts:Btus_0756, ppf:Pput_3860, ppt:PPS_3387, paut:Pdca_49040, ppu:PP_1914, dwd:DSCW_59070, erf:FIU90_09085, bamp:B938_15810, idi:CWC33_10415, bam:Bamb_4131, pfib:PI93_003135, dwd:DSCW_59060, mrm:A7982_02033, ppuh:B479_03415, ppg:PputGB1_1676

Subsystem: Biosynthesis of unsaturated fatty acids